Lipid metabolism > lipid trafficking
Chlamydomonas reinhardtii, MapMan bin assignment (PLAZA 5.0)

Identifier: 5.8
Parent bin: Lipid metabolism
Child terms with annotated genes: Lipid metabolism > lipid trafficking > endoplasmic reticulum-plasma membrane lipid transfer (1); Lipid metabolism > lipid trafficking > endoplasmic reticulum-plastid lipid transfer (12); Lipid metabolism > lipid trafficking > fatty acid export protein (FAX) (2)

Lipid metabolism > lipid trafficking > endoplasmic reticulum-plasma membrane lipid transfer (1):
CHLRE_03g199759v5

Lipid metabolism > lipid trafficking > endoplasmic reticulum-plastid lipid transfer (12):
CHLRE_06g278300v5 CHLRE_16g685150v5 CHLRE_06g268200v5 CHLRE_16g658526v5 CHLRE_07g356750v5 CHLRE_12g536050v5 CHLRE_06g267850v5 CHLRE_16g694400v5 CHLRE_16g656500v5 CHLRE_07g316992v5 CHLRE_09g395028v5 CHLRE_12g536000v5

Lipid metabolism > lipid trafficking > fatty acid export protein (FAX) (2):
CHLRE_09g387838v5 CHLRE_10g421750v5
